RNA biosynthesis > RNA polymerase II-dependent transcription > transcription co-activation > TFIId complex > component TAF8
Brassica napus, MapMan bin assignment (PLAZA 5.0)

Identifier: 15.3.4.2.6
Parent bin: RNA biosynthesis > RNA polymerase II-dependent transcription > transcription co-activation > TFIId complex

Genes assigned to this bin (6):
A09p35000, A01p04100, A05p45050, C05p30430, C01p04460, A08p16930
